Pathway: Taurine and hypotaurine metabolism - Alistipes ihumii
KEGG pathway aiu00430
Organism: Alistipes ihumii (Prokaryotes > Bacteria > Bacteroidota > Alistipes)
Projected from a reference pathway through KEGG orthologs, so not all of it need apply to this organism.
Class: Metabolism > Metabolism of other amino acids

Phosphate acetyltransferase-acetate kinase pathway, acetyl-CoA => acetate (module M00579, complete in this genome)
Step 1: Acetyl-CoA <=> Acetyl phosphate. Acetyl-CoA + Orthophosphate <=> CoA + Acetyl phosphate (R00230, EC 2.3.1.8). Catalysed by phosphate acetyltransferase: pta (NQ491_01555).
Step 2: Acetyl phosphate <=> Acetate. ATP + Acetate <=> ADP + Acetyl phosphate (R00315, EC 2.7.2.1). Catalysed by acetate kinase: NQ491_01550.

Further reactions
- L-Cysteate => Taurine. L-Cysteate <=> Taurine + CO2 (R01682, EC 4.1.1.15). Catalysed by glutamate decarboxylase: NQ491_01790.
- 3-Sulfino-L-alanine => Hypotaurine. 3-Sulfino-L-alanine <=> Hypotaurine + CO2 (R02466, EC 4.1.1.15). Catalysed by glutamate decarboxylase: NQ491_01790.

Modules complete in this genome
- Phosphate acetyltransferase-acetate kinase pathway, acetyl-CoA => acetate (M00579)
